Organism: Fructilactobacillus florum 8D. Proteins placed by automatic annotation (unreviewed entries).

Sub-pathway: IMP from hypoxanthine
Step 1 of 1: hypoxanthine phosphoribosyltransferase (EC 2.4.2.8). Genes: B808_662 (W9EHD9)
  IMP + diphosphate = hypoxanthine + 5-phospho-alpha-D-ribose 1-diphosphate [RHEA:17973]
  GMP + diphosphate = guanine + 5-phospho-alpha-D-ribose 1-diphosphate [RHEA:25424]

Pathway: IMP biosynthesis via salvage pathway (purine metabolism) in Fructilactobacillus florum 8D.
